Purine nucleoside salvage in Sandaracinobacter neustonicus

Class: Purine metabolism. Proteins placed by automatic annotation (unreviewed entries).

Member: purine-nucleoside phosphorylase (EC 2.4.2.1). Genes: FJQ54_05945 (A0A501XP53)
  a purine D-ribonucleoside + phosphate = a purine nucleobase + alpha-D-ribose 1-phosphate [RHEA:19805]
